Phenylalanine, tyrosine and tryptophan biosynthesis in Candidatus Tachikawaea gelatinosa
Subsystem of KBase model GCF_000828815.1, a genome-scale metabolic model of Candidatus Tachikawaea gelatinosa. It holds 18 reactions and 15 genes.
The model file names no subsystems; reactions are grouped by the subsystem or pathway that their identifiers have in BiGG, VMH, KEGG or MetaCyc, so a group may be only a fragment of its pathway.

reaction | equation | compartment | EC | gene rule | PMID
rxn01739_c0: ATP:shikimate 3-phosphotransferase | ATP + Shikimate <-> ADP + H+ + 3-phosphoshikimate | cytosol | 2.7.1.71 | TGUWTKB_RS01645 | -
rxn02476_c0: Phosphoenolpyruvate:3-phosphoshikimate 5-O-(1-carboxyvinyl)-transferase | Phosphoenolpyruvate + 3-phosphoshikimate <-> Phosphate + 5-O--1-Carboxyvinyl-3-phosphoshikimate | cytosol | 2.5.1.19 | TGUWTKB_RS01305 | -
rxn01255_c0: 5-O-(1-Carboxyvinyl)-3-phosphoshikimate phosphate-lyase (chorismate-forming) | 5-O--1-Carboxyvinyl-3-phosphoshikimate -> Phosphate + Chorismate | cytosol | 4.2.3.5 | TGUWTKB_RS00355 | -
rxn00727_c0: Chorismate pyruvate-lyase (amino-accepting) | L-Glutamine + Chorismate -> Pyruvate + L-Glutamate + H+ + Anthranilate | cytosol | 4.1.3.27 | TGUWTKB_RS02710 and TGUWTKB_RS02715 | -
rxn00791_c0: N-(5-Phospho-D-ribosyl)anthranilate:pyrophosphate phosphoribosyl-transferase | Anthranilate + PRPP -> PPi + H+ + N-5-phosphoribosyl-anthranilate | cytosol | 2.4.2.18 | TGUWTKB_RS02720 | -
rxn02508_c0: N-(5-Phospho-beta-D-ribosyl)anthranilate ketol-isomerase | N-5-phosphoribosyl-anthranilate <-> 1-(2-carboxyphenylamino)-1-deoxyribulose 5-phosphate | cytosol | 5.3.1.24 | TGUWTKB_RS02725 | -
rxn02507_c0: 1-(2-Carboxyphenylamino)-1-deoxy-D-ribulose-5-phosphate carboxy-lyase(cyclizing) | H+ + 1-(2-carboxyphenylamino)-1-deoxyribulose 5-phosphate -> H2O + CO2 + Indoleglycerol phosphate | cytosol | 4.1.1.48 | TGUWTKB_RS02725 | -
rxn01682_c0: (1S,2R)-1-C-(indol-3-yl)glycerol 3-phosphate D-glyceraldehyde-3-phosphate-lyase | Indoleglycerol phosphate <-> Glyceraldehyde3-phosphate + indol | cytosol | 4.1.2.8, 4.2.1.20 | TGUWTKB_RS02730 and TGUWTKB_RS02735 | -
rxn00474_c0: L-serine hydro-lyase (adding indole; L-tryptophan-forming) | L-Serine + indol -> H2O + L-Tryptophan | cytosol | 4.2.1.122, 4.2.1.20 | TGUWTKB_RS02730 and TGUWTKB_RS02735 | -
rxn00726_c0: chorismate pyruvate-lyase (amino-accepting; anthranilate-forming) | NH3 + Chorismate -> H2O + Pyruvate + H+ + Anthranilate | cytosol | 4.1.3.27 | TGUWTKB_RS02710 and TGUWTKB_RS02715 | -
rxn01256_c0: Chorismate pyruvatemutase | Chorismate -> Prephenate | cytosol | 5.4.99.5 | - | -
rxn01268_c0: Prephenate:NAD+ oxidoreductase(decarboxylating) | NAD + Prephenate -> NADH + CO2 + p-hydroxyphenylpyruvate | cytosol | 1.3.1.12 | TGUWTKB_RS02145 | -
rxn01269_c0: Prephenate:NADP+ oxidoreductase(decarboxylating) | NADP + Prephenate -> NADPH + CO2 + p-hydroxyphenylpyruvate | cytosol | 1.3.1.13 | TGUWTKB_RS02145 | -
rxn01000_c0: prephenate hydro-lyase (decarboxylating; phenylpyruvate-forming) | H+ + Prephenate -> H2O + CO2 + Phenylpyruvate | cytosol | 4.2.1.51, 4.2.1.91 | TGUWTKB_RS02140 | -
rxn01740_c0: Shikimate:NADP+ 3-oxidoreductase | NADP + Shikimate <-> NADPH + H+ + 3-Dehydroshikimate | cytosol | 1.1.1.25, 1.1.1.282 | TGUWTKB_RS01435 | -
rxn01332_c0: Phosphoenolpyruvate:D-erythrose-4-phosphate C-(1-carboxyvinyl)transferase (phosphate hydrolysing, 2-carboxy-2-oxoethyl-forming) | H2O + Phosphoenolpyruvate + D-Erythrose4-phosphate -> Phosphate + DAHP | cytosol | 2.5.1.54, 4.1.2.15 | TGUWTKB_RS02150 | -
rxn02212_c0: 2-Dehydro-3-deoxy-D-arabino-heptonate 7-phosphate phosphate-lyase (cyclyzing) | DAHP -> Phosphate + 5-Dehydroquinate | cytosol | 4.2.3.4 | TGUWTKB_RS01650 | -
rxn02213_c0: 3-Dehydroquinate hydro-lyase | 5-Dehydroquinate -> H2O + 3-Dehydroshikimate | cytosol | 4.2.1.10 | TGUWTKB_RS02355 | -

Genes: TGUWTKB_RS02730, TGUWTKB_RS02735, TGUWTKB_RS01645, TGUWTKB_RS02145, TGUWTKB_RS01650, TGUWTKB_RS02710, TGUWTKB_RS02715, TGUWTKB_RS01435, TGUWTKB_RS02140, TGUWTKB_RS00355, TGUWTKB_RS02725, TGUWTKB_RS02720, TGUWTKB_RS01305, TGUWTKB_RS02355, TGUWTKB_RS02150